A KEGG organism pathway
Organism: Lentilactobacillus parabuchneri (Prokaryotes > Bacteria > Bacilli > Lentilactobacillus)
Genes are placed on KEGG's reference pathway by orthology. The organism may not use every step.

Reactions:
  epsilon-Caprolactone => 6-Hydroxyhexanoic acid. epsilon-Caprolactone + H2O <=> 6-Hydroxyhexanoic acid (R03751, EC 3.1.1.83). Catalysed by epsilon-lactone hydrolase: FAM21731_00450.
  (3S)-3-Hydroxyadipyl-CoA => 3-Oxoadipyl-CoA. (3S)-3-Hydroxyadipyl-CoA + NAD+ <=> 3-Oxoadipyl-CoA + NADH + H+ (R06941, EC 1.1.1.35). Catalysed by 3-hydroxyacyl-CoA dehydrogenase: FAM21731_00990, FAM21731_01947, FAM21731_01107.

The pathway described above: Caprolactam degradation - Lentilactobacillus parabuchneri
KEGG pathway lpar00930
Class: Metabolism > Xenobiotics biodegradation and metabolism
